Organism: Geospiza fortis. Proteins placed by automatic annotation (unreviewed entries).

Member: glycerone-phosphate O-acyltransferase (EC 2.3.1.42). Genes: GNPAT (A0A8N5EPK2)
  dihydroxyacetone phosphate + an acyl-CoA = a 1-acylglycerone 3-phosphate + CoA [RHEA:17657]
  dihydroxyacetone phosphate + hexadecanoyl-CoA = 1-hexadecanoylglycerone 3-phosphate + CoA [RHEA:40715]

Pathway: glycerophospholipid metabolism (membrane lipid metabolism) in Geospiza fortis.
